Pyruvate metabolism in Clavispora lusitaniae (strain ATCC 42720)
Subsystem of Path2Models BMID000000140665, a genome-scale metabolic model of Clavispora lusitaniae (strain ATCC 42720). It holds 36 reactions and 43 genes.
The model assigns no subsystems; reactions are grouped by the KEGG pathway of their KEGG reaction, so a group may be only a fragment of its pathway. Arrows are two-way because the pipeline did not curate directions.

- H2O + NADP(+) + acetaldehyde <=> 2 H(+) + acetate + NADPH in the intracellular. Acetaldehyde:NADP+ oxidoreductase (EC 1.2.1.3, 1.2.1.4, 1.2.1.5), encoded by CLUG_03192 or CLUG_02094 or CLUG_04537.
- H2O + acetaldehyde + NAD(+) <=> 2 H(+) + NADH(2-) + acetate in the intracellular. Acetaldehyde:NAD+ oxidoreductase (EC 1.17.1.4, 1.2.1.18, 1.2.1.19, 1.2.1.21, 1.2.1.22, 1.2.1.24, 1.2.1.28, 1.2.1.3, 1.2.1.31, 1.2.1.32, 1.2.1.36, 1.2.1.39, 1.2.1.41, 1.2.1.46, 1.2.1.47, 1.2.1.48, 1.2.1.5, 1.2.1.69, 1.2.1.8, 1.5.1.12), encoded by CLUG_02094 or CLUG_04537 or CLUG_03192.
- H2O + acetyl-CoA(4-) <=> H(+) + CoA + acetate in the intracellular. Acetyl-CoA hydrolase (EC 3.1.2.1), encoded by CLUG_02878.
- H(+) + acetate + ATP <=> diphosphate(3-) + acetyl AMP in the intracellular. ATP:acetate adenylyltransferase (EC 6.2.1.1), encoded by CLUG_00611 or CLUG_01402.
- H(+) + AMP + acetyl-CoA(4-) <=> CoA + acetyl AMP in the intracellular. acetyl adenylate:CoA acetyltransferase (EC 6.2.1.1), encoded by CLUG_00611 or CLUG_01402.
- CoA + acetate + ATP <=> acetyl-CoA(4-) + ADP + phosphate in the intracellular. Acetate:CoA ligase (ADP-forming) (EC 6.2.1.13), encoded by CLUG_00611 or CLUG_01402.
- dihydrolipoylprotein + acetyl-CoA(4-) <=> CoA + [Dihydrolipoyllysine-residue acetyltransferase] S-acetyldihydrolipoyllysine in the intracellular. acetyl-CoA:enzyme N6-(dihydrolipoyl)lysine S-acetyltransferase (EC 2.3.1.12), encoded by CLUG_02864 or CLUG_01686 or CLUG_02548 or CLUG_02987 or CLUG_03813.
- H(+) + [Dihydrolipoyllysine-residue acetyltransferase] S-acetyldihydrolipoyllysine + Thiamine diphosphate <=> 2-Hydroxyethyl-ThPP + Enzyme N6-(lipoyl)lysine in the intracellular. R03270 (EC 1.2.4.1), encoded by CLUG_02548 or CLUG_02987 or CLUG_01686 or CLUG_02864 or CLUG_03813.
- H(+) + H(+) + pyruvate + Thiamine diphosphate <=> CO(2) + 2-Hydroxyethyl-ThPP in the intracellular. pyruvate:thiamin diphosphate acetaldehydetransferase (decarboxylating) (EC 1.2.4.1, 2.2.1.6, 4.1.1.1), encoded by CLUG_03813 or CLUG_02548 or CLUG_02987 or CLUG_01967 or CLUG_02660 or CLUG_01686 or CLUG_02864.
- CO(2) + ADP + phosphoenolpyruvate <=> ATP + oxaloacetate in the intracellular. ATP:oxaloacetate carboxy-lyase (transphosphorylating;phosphoenolpyruvate-forming) (EC 4.1.1.49), encoded by CLUG_03985.
- H(+) + NADH(2-) + oxaloacetate <=> NAD(+) + (S)-malate in the intracellular. (S)-malate:NAD+ oxidoreductase (EC 1.1.1.299, 1.1.1.37, 1.1.1.38), encoded by CLUG_04330 or CLUG_04354 or CLUG_05128.
- H2O + fumarate(2-) <=> (S)-malate in the intracellular. (S)-malate hydro-lyase (fumarate-forming) (EC 4.2.1.2), encoded by CLUG_03520.
- NAD(+) + (S)-malate <=> NADH(2-) + CO(2) + pyruvate in the intracellular. (S)-malate:NAD+ oxidoreductase (decarboxylating) (EC 1.1.1.38, 1.1.1.39, 1.1.1.40, 4.1.1.3), encoded by CLUG_05483.
- H(+) + CO(2) + reduced ferredoxin + acetyl-CoA(4-) <=> CoA + oxidized ferredoxin + pyruvate in the intracellular. pyruvate:ferredoxin 2-oxidoreductase (CoA-acetylating) (EC 1.2.7.-, 1.2.7.1), encoded by CLUG_01686 or CLUG_02548 or CLUG_02864 or CLUG_02987.
- pyruvate + ATP <=> H(+) + ADP + phosphoenolpyruvate in the intracellular. ATP:pyruvate 2-O-phosphotransferase (EC 2.7.1.40), encoded by CLUG_00152 or CLUG_01131.
- pyruvate + ribonucleoside triphosphate <=> ribonucleoside diphosphate + phosphoenolpyruvate in the intracellular. NTP:pyruvate O2-phosphotransferase (EC 2.7.1.40), encoded by CLUG_00152.
- H(+) + oxaloacetate + phosphate <=> CO(2) + H2O + phosphoenolpyruvate in the intracellular. phosphate:oxaloacetate carboxy-lyase (adding phosphate;phosphoenolpyruvate-forming) (EC 4.1.1.31), encoded by CLUG_03985.
- H(+) + oxaloacetate + GTP <=> CO(2) + GDP(2-) + phosphoenolpyruvate in the intracellular. GTP:oxaloacetate carboxy-lyase (adding GTP;phosphoenolpyruvate-forming) (EC 4.1.1.32), encoded by CLUG_03985.
- H(+) + CO(2) + phosphoenolpyruvate + IDP <=> ITP(3-) + oxaloacetate in the intracellular. ITP:oxaloacetate carboxy-lyase (adding ITP; phosphoenolpyruvate-forming) (EC 4.1.1.32, 4.1.1.49), encoded by CLUG_03985.
- pyruvate + ATP + bicarbonate <=> H(+) + oxaloacetate + ADP + phosphate in the intracellular. Pyruvate:carbon-dioxide ligase (ADP-forming) (EC 6.4.1.1), encoded by CLUG_02542.
- pyruvate + (S)-malate <=> (S)-lactate + oxaloacetate in the intracellular. (S)-Lactate:oxaloacetate oxidoreductase (EC 1.1.99.7), encoded by CLUG_01017 or CLUG_03251.
- 2 H(+) + pyruvate + 2 ferrocytochrome c <=> (S)-lactate + 2 ferricytochrome c in the intracellular. (S)-Lactate:ferricytochrome-c 2-oxidoreductase (EC 1.1.2.3), encoded by CLUG_01017 or CLUG_03251.
- 2 H(+) + pyruvate + 2 ferrocytochrome c <=> 2 ferricytochrome c + (R)-lactate in the intracellular. (R)-Lactate:ferricytochrome-c 2-oxidoreductase (EC 1.1.2.4), encoded by CLUG_00234 or CLUG_03675.
- H(+) + (R)-lactate + glutathione <=> (R)-S-lactoylglutathionate(1-) + H2O in the intracellular. (R)-S-Lactoylglutathione hydrolase (EC 3.1.2.6), encoded by CLUG_04366.
- methylglyoxal + glutathione <=> (R)-S-lactoylglutathionate(1-) in the intracellular. (R)-S-Lactoylglutathione methylglyoxal-lyase (isomerizing) (EC 4.4.1.5), encoded by CLUG_04105.
- H(+) + NADH(2-) + pyruvate <=> (S)-lactate + NAD(+) in the intracellular. (S)-Lactate:NAD+ oxidoreductase (EC 1.1.1.27), encoded by CLUG_01017 or CLUG_03251.
- H(+) + NADH(2-) + Enzyme N6-(lipoyl)lysine <=> dihydrolipoylprotein + NAD(+) in the intracellular. enzyme N6-(dihydrolipoyl)lysine:NAD+ oxidoreductase (EC 1.8.1.4), encoded by CLUG_01686 or CLUG_01495 or CLUG_04220 or CLUG_02548 or CLUG_02864 or CLUG_02987 or CLUG_03813.
- H(+) + oxaloacetate <=> CO(2) + pyruvate in the intracellular. oxaloacetate carboxy-lyase (pyruvate-forming) (EC 1.1.1.38, 1.1.1.40, 4.1.1.-, 4.1.1.3), encoded by CLUG_02542.
- CoA + pyruvate <=> acetyl-CoA(4-) + formate in the intracellular. Acetyl-CoA:formate C-acetyltransferase (EC 1.97.1.4, 2.3.1.54), encoded by CLUG_01686 or CLUG_02548 or CLUG_02864 or CLUG_02987.
- CoA + acetoacetyl-CoA(4-) <=> 2 acetyl-CoA(4-) in the intracellular. Acetyl-CoA:acetyl-CoA C-acetyltransferase (EC 2.3.1.16, 2.3.1.9), encoded by CLUG_05112.
- H2O + acetyl-CoA(4-) + 3-methyl-2-oxobutanoate <=> H(+) + CoA + (2S)-2-isopropylmalate(2-) in the intracellular. acetyl-CoA:3-methyl-2-oxobutanoate C-acetyltransferase (thioester-hydrolysing, carboxymethyl-forming) (EC 2.3.3.13, 4.1.3.12), encoded by CLUG_00506 or CLUG_03441.
- H2O + 2-oxoglutarate + acetyl-CoA(4-) <=> H(+) + (2R)-homocitrate + CoA in the intracellular. acetyl-CoA:2-oxoglutarate C-acetyltransferase (thioester-hydrolysing, carboxymethyl forming) (EC 2.3.3.14, 4.1.3.21), encoded by CLUG_01219 or CLUG_05100.
- H2O + acetyl-CoA(4-) + glyoxylate <=> H(+) + CoA + (S)-malate in the intracellular. acetyl-CoA:glyoxylate C-acetyltransferase (thioester-hydrolysing, carboxymethyl-forming) (EC 2.3.3.9, 4.1.3.2), encoded by CLUG_01275 or CLUG_02817.
- H(+) + malonyl-CoA(5-) + ADP + phosphate <=> acetyl-CoA(4-) + ATP + bicarbonate in the intracellular. Acetyl-CoA:carbon-dioxide ligase (ADP-forming) (EC 6.4.1.2), encoded by CLUG_03660.
- H2O + pyruvate + ATP <=> 2 H(+) + AMP + phosphoenolpyruvate + phosphate in the intracellular. ATP:pyruvate,water phosphotransferase (EC 2.7.9.2), encoded by CLUG_00152.
- succinate(2-) + Ubiquinone <=> Ubiquinol + fumarate(2-) in the intracellular. Succinate:ubiquinone oxidoreductase (EC 1.3.5.1), encoded by CLUG_00494 or CLUG_00636 or CLUG_03097 or CLUG_03577 or CLUG_04005.